A KEGG organism pathway
Organism: Streptomyces cyaneochromogenes (Prokaryotes > Bacteria > Actinomycetota > Streptomyces)
The steps and any description are KEGG's general ones. This genome's genes are matched to them by orthology.

## Reactions
Geranylgeranyl diphosphate => Prephytoene diphosphate. 2 Geranylgeranyl diphosphate <=> Diphosphate + Prephytoene diphosphate (R02065, EC 2.5.1.32). Catalysed by 15-cis-phytoene synthase: hpnD (EJ357_40550).
Prephytoene diphosphate => 15-cis-Phytoene. Prephytoene diphosphate <=> Diphosphate + 15-cis-Phytoene (R04218, EC 2.5.1.32). Catalysed by 15-cis-phytoene synthase: hpnD.
Prephytoene diphosphate => 15-cis-Phytoene. Prephytoene diphosphate <=> all-trans-Phytoene + Diphosphate (R07270, EC 2.5.1.32). Catalysed by 15-cis-phytoene synthase: hpnD.

The pathway described above: Carotenoid biosynthesis - Streptomyces cyaneochromogenes
KEGG pathway scya00906
Class: Metabolism > Metabolism of terpenoids and polyketides
